A KEGG organism pathway
Organism: Mesomycoplasma dispar (Prokaryotes > Bacteria > Mycoplasmatota > Mesomycoplasma)
Projected from a reference pathway through KEGG orthologs, so not all of it need apply to this organism.

[Genes]
- MDIS_01080: hypothetical protein [K04771; EC 3.4.21.107]
- MDIS_01145: hypothetical protein [K04771; EC 3.4.21.107]
- MDIS_00005: chromosomal replication initiation protein [K02313]

This pathway is Two-component system - Mesomycoplasma dispar.
KEGG pathway mds02020
Class: Environmental Information Processing > Signal transduction
